D-glycero-D-manno-heptose 7-phosphate biosynthesis in Hymenobacter chitinivorans DSM 11115

Class: Carbohydrate biosynthesis. Proteins placed by automatic annotation (unreviewed entries).

Sub-pathway: D-glycero-alpha-D-manno-heptose 7-phosphate and D-glycero-beta-D-manno-heptose 7-phosphate from sedoheptulose 7-phosphate
Step 1 of 1: D-sedoheptulose-7-phosphate isomerase (EC 5.3.1.28). Genes: gmhA (CLV45_4528, A0A2M9AT03)
  2 D-sedoheptulose 7-phosphate = D-glycero-alpha-D-manno-heptose 7-phosphate + D-glycero-beta-D-manno-heptose 7-phosphate [RHEA:27489]
